UMP biosynthesis via salvage pathway in Tripterygium wilfordii

Class: Pyrimidine metabolism. Proteins placed by automatic annotation (unreviewed entries).

Sub-pathway: UMP from uridine
Step 1 of 1: uridine/cytidine kinase (EC 2.7.1.48). Genes: HS088_TW12G00775 (A0A7J7CZP7)
  uridine + ATP = UMP + ADP + H(+) [RHEA:16825]
  cytidine + ATP = CMP + ADP + H(+) [RHEA:24674]
Step 1 of 1: uridine/cytidine kinase (EC 2.7.1.48). Genes: HS088_TW21G00641 (A0A7J7C305), HS088_TW06G01083 (A0A7J7DKQ6)
  cytidine + ATP = CMP + ADP + H(+) [RHEA:24674]
  uridine + ATP = UMP + ADP + H(+) [RHEA:16825]

Not placed at a step:
Other members. Genes: HS088_TW13G00064 (A0A7J7CTG5), HS088_TW05G00302 (A0A7J7DMM4)
